Quorum sensing - Ruminococcaceae bacterium CPB6
KEGG pathway rbp02024
Organism: Ruminococcaceae bacterium CPB6 (Prokaryotes > Bacteria > Clostridia > unclassified Oscillospiraceae)
Derived from the reference map by orthology, which does not show that the pathway is active here.
Class: Cellular Processes > Cellular community - prokaryotes

Interactions and regulation (reference wiring, genes placed by orthology):
  B6259_04025 [luxS] is linked to R-THMF (relation type not given).
  B6259_03145 [nisR] induces expression of B6259_03145 [nisR].

Genes:
  B6259_04025: S-ribosylhomocysteine lyase [K07173; EC 4.4.1.21]
  B6259_01125: anthranilate synthase component I [K01657; EC 4.1.3.27]
  B6259_01130: aminodeoxychorismate/anthranilate synthase component II [K01658; EC 4.1.3.27]
  B6259_00590: hypothetical protein [K10914]
  B6259_06385: riboflavin biosynthesis protein RibD [K11752; EC 3.5.4.26, 1.1.1.193]
  B6259_07795: hypothetical protein [K09936]
  B6259_02690: hypothetical protein [K15580]
  B6259_08520: hypothetical protein [K15580]
  B6259_09075: hypothetical protein [K15580]
  B6259_09275: hypothetical protein [K15580]
  B6259_02675: peptide ABC transporter permease [K15581]
  B6259_02670: diguanylate cyclase [K15582]
  B6259_02665: peptide ABC transporter ATP-binding protein [K15583]
  B6259_02660: oligopeptide ABC transporter ATP-binding protein OppF [K10823]
  B6259_10220: hypothetical protein [K03217]
  B6259_08955: preprotein translocase subunit SecE [K03073]
  B6259_07695: preprotein translocase subunit SecG [K03075]
  B6259_08720: preprotein translocase subunit SecY [K03076]
  B6259_05205: preprotein translocase subunit YajC [K03210]
  B6259_00410: preprotein translocase subunit SecA [K03070; EC 7.4.2.8]
  B6259_05740: signal recognition particle-docking protein FtsY [K03110]
  B6259_08410: signal recognition particle protein [K03106; EC 3.6.5.4]
  B6259_05510: sporulation transcription factor Spo0A [K07699]
  B6259_03145: hypothetical protein [K20488]
